Cysteine and methionine metabolism - Burkholderia orbicola
KEGG pathway bcm00270
Organism: Burkholderia orbicola (Prokaryotes > Bacteria > Betaproteobacteria > Burkholderia)
Genes are placed on KEGG's reference pathway by orthology. The organism may not use every step.
Class: Metabolism > Amino acid metabolism

Cysteine and methionine are sulfur-containing amino acids. Cysteine is synthesized from serine through different pathways in different organism groups. In bacteria and plants, cysteine is converted from serine (via acetylserine) by transfer of hydrogen sulfide. In animals, methionine-derived homocysteine is used as sulfur source and its condensation product with serine (cystathionine) is converted to cysteine. Cysteine is metabolized to pyruvate in multiple routes. Methionine is an essential amino acid, which animals cannot synthesize. In bacteria and plants, methionine is synthesized from aspartate. S-Adenosylmethionine (SAM), synthesized from methionine and ATP, is a methyl group donor in many important transfer reactions including DNA methylation for regulation of gene expression. SAM may also be used to regenerate methionine in the methionine salvage pathway.

Cysteine biosynthesis, serine => cysteine (module M00021, complete in this genome):
1. L-Serine <=> O-Acetyl-L-serine. L-Serine + Acetyl-CoA <=> O-Acetyl-L-serine + CoA (R00586, EC 2.3.1.30). Catalysed by serine O-acetyltransferase: Bcenmc03_2102, Bcenmc03_4004, Bcenmc03_4482.
2. O-Acetyl-L-serine + Hydrogen sulfide => L-Cysteine. O-Acetyl-L-serine + Hydrogen sulfide <=> L-Cysteine + Acetate (R00897, EC 2.5.1.47). Catalysed by cysteine synthase: Bcenmc03_6411.

Methionine biosynthesis, aspartate => homoserine => methionine (module M00017, partly present):
1. L-Aspartate => 4-Phospho-L-aspartate. ATP + L-Aspartate <=> ADP + 4-Phospho-L-aspartate (R00480, EC 2.7.2.4). Catalysed by aspartate kinase: Bcenmc03_2093.
2. 4-Phospho-L-aspartate => L-Aspartate 4-semialdehyde. L-Aspartate 4-semialdehyde + Orthophosphate + NADP+ <=> 4-Phospho-L-aspartate + NADPH + H+ (R02291, EC 1.2.1.11). Catalysed by aspartate-semialdehyde dehydrogenase: Bcenmc03_3575.
3. L-Aspartate 4-semialdehyde <=> L-Homoserine. L-Homoserine + NAD+ <=> L-Aspartate 4-semialdehyde + NADH + H+ (R01773, EC 1.1.1.3). Catalysed by homoserine dehydrogenase: Bcenmc03_1878, Bcenmc03_6797. Alternatively: L-Homoserine + NADP+ <=> L-Aspartate 4-semialdehyde + NADPH + H+ (R01775, EC 1.1.1.3). Catalysed by homoserine dehydrogenase: Bcenmc03_1878, Bcenmc03_6797.
4. L-Homoserine <=> O-Succinyl-L-homoserine. Succinyl-CoA + L-Homoserine <=> CoA + O-Succinyl-L-homoserine (R01777, EC 2.3.1.46). Catalysed by homoserine O-acetyltransferase/O-succinyltransferase: Bcenmc03_3115.
5. O-Succinyl-L-homoserine => L-Cystathionine. Reaction R03260. No gene is listed for this step.
6. From the product of step 3: L-Homoserine => O-Phospho-L-homoserine. Reaction R01771. No gene is listed for this step.
7. O-Phospho-L-homoserine => L-Cystathionine. Reaction R13363. No gene is listed for this step.
8. L-Cystathionine => L-Homocysteine. L-Cystathionine + H2O <=> L-Homocysteine + Ammonia + Pyruvate (R01286, EC 4.4.1.13). Catalysed by cysteine-S-conjugate beta-lyase: Bcenmc03_1804; cysteine-S-conjugate beta-lyase: Bcenmc03_4437.
9. L-Homocysteine => L-Methionine. 5-Methyltetrahydrofolate + L-Homocysteine <=> Tetrahydrofolate + L-Methionine (R00946, EC 2.1.1.13). Catalysed by 5-methyltetrahydrofolate--homocysteine methyltransferase: Bcenmc03_2931, Bcenmc03_2932. Alternatively: 5-Methyltetrahydropteroyltri-L-glutamate + L-Homocysteine <=> Tetrahydropteroyltri-L-glutamate + L-Methionine (R04405, EC 2.1.1.14). Catalysed by 5-methyltetrahydropteroyltriglutamate--homocysteine methyltransferase: Bcenmc03_4982.

Methionine degradation (module M00035, partly present):
1. L-Methionine => S-Adenosyl-L-methionine. Orthophosphate + Diphosphate + S-Adenosyl-L-methionine <=> ATP + L-Methionine + H2O (R00177, EC 2.5.1.6). Catalysed by S-adenosylmethionine synthetase: Bcenmc03_3099.
2. S-Adenosyl-L-methionine => S-Adenosyl-L-homocysteine. S-Adenosyl-L-methionine + DNA cytosine <=> S-Adenosyl-L-homocysteine + 5-Methylcytosine in DNA (R04858, EC 2.1.1.37). Catalysed by DNA (cytosine-5)-methyltransferase 1: Bcenmc03_0012.
3. S-Adenosyl-L-homocysteine => L-Homocysteine. S-Adenosyl-L-homocysteine + H2O <=> Adenosine + L-Homocysteine (R00192, EC 3.13.2.1). Catalysed by adenosylhomocysteinase: Bcenmc03_0254.
4. L-Serine + L-Homocysteine => L-Cystathionine. Reaction R01290. No gene is listed for this step.

Further reactions:
  S-Adenosyl-L-methionine => S-Adenosylmethioninamine. S-Adenosyl-L-methionine + H+ <=> S-Adenosylmethioninamine + CO2 (R00178, EC 4.1.1.50). Catalysed by S-adenosylmethionine decarboxylase: Bcenmc03_5397.
  S-Adenosylmethioninamine => 5'-Methylthioadenosine. S-Adenosylmethioninamine + Putrescine <=> 5'-Methylthioadenosine + Spermidine (R01920, EC 2.5.1.16). Catalysed by spermidine synthase: Bcenmc03_0604, Bcenmc03_5393, Bcenmc03_6163.
  5'-Methylthioadenosine => 5-Methylthio-D-ribose. 5'-Methylthioadenosine + H2O <=> Adenine + 5-Methylthio-D-ribose (R01401, EC 3.2.2.9). Catalysed by adenosylhomocysteine nucleosidase: Bcenmc03_1421.
  5'-Methylthioadenosine => S-Methyl-5-thio-D-ribose 1-phosphate. 5'-Methylthioadenosine + Orthophosphate <=> Adenine + S-Methyl-5-thio-D-ribose 1-phosphate (R01402, EC 2.4.2.28). Catalysed by purine-nucleoside/S-methyl-5'-thioadenosine phosphorylase / adenosine deaminase: Bcenmc03_1816.
  4-Methylthio-2-oxobutanoic acid => L-Methionine. 4-Methylthio-2-oxobutanoic acid + L-Glutamate <=> L-Methionine + 2-Oxoglutarate (R07396, EC 2.6.1.57). Catalysed by aromatic-amino-acid transaminase: Bcenmc03_2235, Bcenmc03_6004.
  S-Adenosyl-L-homocysteine => S-Ribosyl-L-homocysteine. S-Adenosyl-L-homocysteine + H2O <=> S-Ribosyl-L-homocysteine + Adenine (R00194, EC 3.2.2.9). Catalysed by adenosylhomocysteine nucleosidase: Bcenmc03_1421.
  Methanethiol => L-Methionine. O-Acetyl-L-homoserine + Methanethiol <=> L-Methionine + Acetate (R00651, EC 2.5.1.49). Catalysed by O-acetylhomoserine (thiol)-lyase: Bcenmc03_3834.
  S-Adenosyl-L-methionine => N-Acyl-L-homoserine lactone + 5'-Methylthioadenosine. Acyl-[acyl-carrier protein] + S-Adenosyl-L-methionine <=> Acyl-carrier protein + 5'-Methylthioadenosine + N-Acyl-L-homoserine lactone (R08940, EC 2.3.1.184). Catalysed by acyl homoserine lactone synthase: Bcenmc03_5574; acyl homoserine lactone synthase: Bcenmc03_4280.
  L-Homoserine => O-Acetyl-L-homoserine. Acetyl-CoA + L-Homoserine <=> CoA + O-Acetyl-L-homoserine (R01776, EC 2.3.1.31). Catalysed by homoserine O-acetyltransferase/O-succinyltransferase: Bcenmc03_3115.
  O-Acetyl-L-homoserine => L-Homocysteine. O-Acetyl-L-homoserine + Hydrogen sulfide <=> L-Homocysteine + Acetate (R01287, EC 2.5.1.49). Catalysed by O-acetylhomoserine (thiol)-lyase: Bcenmc03_3834.
  O-Acetyl-L-homoserine => L-Homocysteine. O-Acetyl-L-homoserine + Thiosulfate + Thioredoxin + H+ <=> L-Homocysteine + Sulfite + Thioredoxin disulfide + Acetate (R02026). Catalysed by O-acetylhomoserine (thiol)-lyase: Bcenmc03_3834.
  2-Oxobutanoate <=> (S)-2-Aminobutanoate. (S)-2-Aminobutanoate + 2-Oxoglutarate <=> 2-Oxobutanoate + L-Glutamate (R10991, EC 2.6.1.42). Catalysed by branched-chain amino acid aminotransferase: Bcenmc03_2660, Bcenmc03_5661.
  (S)-2-Aminobutanoate => gamma-L-Glutamyl-L-2-aminobutyrate. ATP + L-Glutamate + (S)-2-Aminobutanoate <=> ADP + Orthophosphate + gamma-L-Glutamyl-L-2-aminobutyrate (R10993, EC 6.3.2.2). Catalysed by glutamate---cysteine ligase: Bcenmc03_2875, Bcenmc03_3169.
  gamma-L-Glutamyl-L-2-aminobutyrate => Ophthalmate. ATP + gamma-L-Glutamyl-L-2-aminobutyrate + Glycine <=> ADP + Orthophosphate + Ophthalmate (R10994, EC 6.3.2.3). Catalysed by glutathione synthase: Bcenmc03_2874.
  O-Succinyl-L-homoserine => L-Homocysteine. O-Succinyl-L-homoserine + Hydrogen sulfide <=> L-Homocysteine + Succinate (R01288, EC 2.5.1.-). Catalysed by O-succinylhomoserine sulfhydrylase: Bcenmc03_3562.
  L-Cysteine <=> Pyruvate. L-Cysteine + H2O <=> Hydrogen sulfide + Pyruvate + Ammonia (R00782, EC 4.4.1.13). Catalysed by cysteine-S-conjugate beta-lyase: Bcenmc03_1804; cysteine-S-conjugate beta-lyase: Bcenmc03_4437.
  Mercaptopyruvate => Pyruvate. Mercaptopyruvate + Thioredoxin <=> Hydrogen sulfide + Pyruvate + Thioredoxin disulfide (R03105, EC 2.8.1.2). Catalysed by thiosulfate/3-mercaptopyruvate sulfurtransferase: Bcenmc03_3652.
  L-Cysteine <=> D-Cysteine (R00903, EC 5.1.1.10). Catalysed by amino-acid racemase: Bcenmc03_2161.
  L-Cystine => Thiocysteine. L-Cystine + H2O <=> Pyruvate + Ammonia + Thiocysteine (R02408, EC 4.4.1.13). Catalysed by cysteine-S-conjugate beta-lyase: Bcenmc03_1804; cysteine-S-conjugate beta-lyase: Bcenmc03_4437.
  L-Serine => Dehydroalanine. L-Serine <=> Dehydroalanine + H2O (R00590, EC 4.3.1.17). Catalysed by L-serine dehydratase: Bcenmc03_0155, Bcenmc03_5127; L-serine/L-threonine ammonia-lyase: Bcenmc03_1229.
  O-Phospho-L-serine <=> 3-Phosphonooxypyruvate. O-Phospho-L-serine + 2-Oxoglutarate <=> 3-Phosphonooxypyruvate + L-Glutamate (R04173, EC 2.6.1.52). Catalysed by phosphoserine aminotransferase: Bcenmc03_1001.
  3-Phosphonooxypyruvate <=> 3-Phospho-D-glycerate. 3-Phospho-D-glycerate + NAD+ <=> 3-Phosphonooxypyruvate + NADH + H+ (R01513, EC 1.1.1.95). Catalysed by D-3-phosphoglycerate dehydrogenase / 2-oxoglutarate reductase: Bcenmc03_3148, Bcenmc03_4873, Bcenmc03_5771.
  O-Phospho-L-serine => L-Cysteine. O-Phospho-L-serine + Hydrogen sulfide <=> L-Cysteine + Orthophosphate (R07274, EC 2.5.1.47). Catalysed by cysteine synthase: Bcenmc03_6411.
  1-Aminocyclopropane-1-carboxylate => 2-Oxobutanoate. 1-Aminocyclopropane-1-carboxylate + H2O <=> 2-Oxobutanoate + Ammonia (R00997, EC 3.5.99.7). Catalysed by 1-aminocyclopropane-1-carboxylate deaminase: Bcenmc03_4142.
  O-Acetyl-L-serine => S-Sulfo-L-cysteine. O-Acetyl-L-serine + Thiosulfate <=> S-Sulfo-L-cysteine + Acetate (R03132, EC 2.5.1.144). Catalysed by S-sulfo-L-cysteine synthase (O-acetyl-L-serine-dependent): Bcenmc03_1014.
  L-Methionine S-oxide => L-Methionine. L-Methionine + Thioredoxin disulfide + H2O <=> L-Methionine S-oxide + Thioredoxin (R02025, EC 1.8.4.14). Catalysed by L-methionine (R)-S-oxide reductase: Bcenmc03_1126.
  (2R)-3-Sulfolactate <=> 3-Sulfopyruvate. (2R)-3-Sulfolactate + NAD+ <=> 3-Sulfopyruvate + NADH + H+ (R07136, EC 1.1.1.37). Catalysed by malate dehydrogenase: Bcenmc03_3596.

Other genes on the map:
  Bcenmc03_6803: Cystathionine gamma-synthase

Modules complete in this genome:
  Cysteine biosynthesis, serine => cysteine (M00021)
